# Peptidoglycan biosynthesis - Neobacillus niacini
KEGG pathway nna00550
Organism: Neobacillus niacini (Prokaryotes > Bacteria > Bacilli > Neobacillus)
Derived from the reference map by orthology, which does not show that the pathway is active here.
Only part of this genome's gene assignments is listed here.
Class: Metabolism > Glycan biosynthesis and metabolism

Reactions:
  UDP-N-acetylmuramoyl-L-alanine => UDP-N-acetylmuramoyl-L-alanyl-D-glutamate. ATP + UDP-N-acetylmuramoyl-L-alanine + D-Glutamate <=> ADP + Orthophosphate + UDP-N-acetylmuramoyl-L-alanyl-D-glutamate (R02783, EC 6.3.2.9). Catalysed by UDP-N-acetylmuramoylalanine--D-glutamate ligase: murD (ACN6MT_25325).
  UDPMurNAc(oyl-L-Ala-D-gamma-Glu-L-Lys-D-Ala-D-Ala) + di-trans,poly-cis-Undecaprenyl phosphate => MurAc(oyl-L-Ala-D-gamma-Glu-L-Lys-D-Ala-D-Ala)-diphospho-undecaprenol. UDPMurNAc(oyl-L-Ala-D-gamma-Glu-L-Lys-D-Ala-D-Ala) + di-trans,poly-cis-Undecaprenyl phosphate <=> UMP + MurAc(oyl-L-Ala-D-gamma-Glu-L-Lys-D-Ala-D-Ala)-diphospho-undecaprenol (R05629, EC 2.7.8.13). Catalysed by phospho-N-acetylmuramoyl-pentapeptide-transferase: mraY (ACN6MT_25330).
  MurAc(oyl-L-Ala-D-gamma-Glu-L-Lys-D-Ala-D-Ala)-diphospho-undecaprenol => Undecaprenyl-diphospho-N-acetylmuramoyl-(N-acetylglucosamine)-L-alanyl-gamma-D-glutamyl-L-lysyl-D-alanyl-D-alanine. MurAc(oyl-L-Ala-D-gamma-Glu-L-Lys-D-Ala-D-Ala)-diphospho-undecaprenol + UDP-N-acetyl-alpha-D-glucosamine <=> Undecaprenyl-diphospho-N-acetylmuramoyl-(N-acetylglucosamine)-L-alanyl-gamma-D-glutamyl-L-lysyl-D-alanyl-D-alanine + UDP (R05662, EC 2.4.1.227). Catalysed by UDP-N-acetylglucosamine--N-acetylmuramyl-(pentapeptide) pyrophosphoryl-undecaprenol N-acetylglucosamine transferase: murG (ACN6MT_25315).
  UDP-N-acetylmuramoyl-L-alanyl-D-glutamyl-6-carboxy-L-lysyl-D-alanyl-D-alanine + di-trans,poly-cis-Undecaprenyl phosphate => Undecaprenyl-diphospho-N-acetylmuramoyl-L-alanyl-D-glutamyl-meso-2,6-diaminopimeloyl-D-alanyl-D-alanine. UDP-N-acetylmuramoyl-L-alanyl-D-glutamyl-6-carboxy-L-lysyl-D-alanyl-D-alanine + di-trans,poly-cis-Undecaprenyl phosphate <=> UMP + Undecaprenyl-diphospho-N-acetylmuramoyl-L-alanyl-D-glutamyl-meso-2,6-diaminopimeloyl-D-alanyl-D-alanine (R05630, EC 2.7.8.13). Catalysed by phospho-N-acetylmuramoyl-pentapeptide-transferase: mraY.
  Undecaprenyl-diphospho-N-acetylmuramoyl-L-alanyl-D-glutamyl-meso-2,6-diaminopimeloyl-D-alanyl-D-alanine => Undecaprenyl-diphospho-N-acetylmuramoyl-(N-acetylglucosamine)-L-alanyl-D-glutamyl-meso-2,6-diaminopimeloyl-D-alanyl-D-alanine. Undecaprenyl-diphospho-N-acetylmuramoyl-L-alanyl-D-glutamyl-meso-2,6-diaminopimeloyl-D-alanyl-D-alanine + UDP-N-acetyl-alpha-D-glucosamine <=> Undecaprenyl-diphospho-N-acetylmuramoyl-(N-acetylglucosamine)-L-alanyl-D-glutamyl-meso-2,6-diaminopimeloyl-D-alanyl-D-alanine + UDP (R05032, EC 2.4.1.227). Catalysed by UDP-N-acetylglucosamine--N-acetylmuramyl-(pentapeptide) pyrophosphoryl-undecaprenol N-acetylglucosamine transferase: murG.

Other genes on the map:
  ACN6MT_14210: PBP1A family penicillin-binding protein [K05366; EC 2.4.99.28, 3.4.16.4]
